MapMan bin: Redox homeostasis > tocopherol biosynthesis
Species: Amborella trichopoda
Database: MapMan bin assignment (PLAZA 5.0)
Identifier: 10.6
Parent bin: Redox homeostasis
Child terms with annotated genes: Redox homeostasis > tocopherol biosynthesis > 4-hydroxyphenylpyruvate dioxygenase (HPPD) (2); Redox homeostasis > tocopherol biosynthesis > homogentisate phytyltransferase (VTE2/HPT) (2); Redox homeostasis > tocopherol biosynthesis > MPBQ-methyltransferase (VTE3) (1); Redox homeostasis > tocopherol biosynthesis > tocopherol cyclase (VTE1/TC) (1); Redox homeostasis > tocopherol biosynthesis > gamma-tocopherol methyltransferase (VTE4/TMT) (2); Redox homeostasis > tocopherol biosynthesis > phytol kinase (VTE5) (2); Redox homeostasis > tocopherol biosynthesis > phytyl-phosphate kinase (VTE6) (1)

Redox homeostasis > tocopherol biosynthesis > 4-hydroxyphenylpyruvate dioxygenase (HPPD) (2):
ATR0763G191, ATR0763G164

Redox homeostasis > tocopherol biosynthesis > homogentisate phytyltransferase (VTE2/HPT) (2):
- ATR0580G106
- ATR0629G136

Redox homeostasis > tocopherol biosynthesis > MPBQ-methyltransferase (VTE3) (1):
- ATR0665G522

Redox homeostasis > tocopherol biosynthesis > tocopherol cyclase (VTE1/TC) (1):
ATR0315G120

Redox homeostasis > tocopherol biosynthesis > gamma-tocopherol methyltransferase (VTE4/TMT) (2):
- ATR0829G050
- ATR0829G208

Redox homeostasis > tocopherol biosynthesis > phytol kinase (VTE5) (2):
- ATR0665G547
- ATR0174G056

Redox homeostasis > tocopherol biosynthesis > phytyl-phosphate kinase (VTE6) (1):
ATR0213G027
